Methylglyoxal Metabolism in Aquisalimonas asiatica CGMCC 1 6291
Subsystem of EMBL GEMs Aquisalimonas asiatica CGMCC 1 6291, a genome-scale metabolic model of Aquisalimonas asiatica CGMCC 1 6291. It holds 5 reactions and 6 genes.
The model file names no subsystems; reactions are grouped by the subsystem or pathway that their identifiers have in BiGG, VMH, KEGG or MetaCyc, so a group may be only a fragment of its pathway.

1. Lacaldehyde reductase (R-propane-1,2-diol forming), EC 1.1.1.77
   H+ + D-Lactaldehyde + NADH ⇌ (R)-Propane-1,2-diol + NAD+  (cytosol)
   Genes: WP_091646334.1

2. Methylglyoxal synthase, EC 4.2.3.3
   Dihydroxyacetone phosphate → Methylglyoxal + Phosphate  (cytosol)
   Genes: none (spontaneous)

3. Aldose reductase (methylglyoxal), EC 1.1.1.-
   H+ + Methylglyoxal + NADPH → Acetol + NADP+  (cytosol)
   Genes: WP_091645984.1

4. Lactoylglutathione lyase, EC 4.4.1.5
   Reduced glutathione + Methylglyoxal → (R)-S-Lactoylglutathione  (cytosol)
   Genes: WP_091639005.1 or WP_091641774.1

5. Hydroxyacylglutathione hydrolase, EC 3.1.2.6
   H2O + (R)-S-Lactoylglutathione → Reduced glutathione + H+ + D-Lactate  (cytosol)
   Genes: WP_091645204.1 or WP_091646416.1

Genes: WP_091645984.1, WP_091645204.1, WP_091646416.1, WP_091646334.1, WP_091639005.1, WP_091641774.1